Organism: Glycine max
Source: MapMan bin assignment (PLAZA 5.0)

Genes assigned to this bin (2):
- LOC100800681 (peroxisome biogenesis protein 2)
- LOC100805856 (peroxisome biogenesis protein 2)

MapMan bin: Protein translocation > peroxisome > importomer translocation system > receptor polyubiquitination system > component Pex2
Identifier: 23.4.1.4.1
Parent bin: Protein translocation > peroxisome > importomer translocation system > receptor polyubiquitination system
